# Glutathione metabolism - Candidatus Endolissoclinum faulkneri L2
KEGG pathway thal00480
Organism: Candidatus Endolissoclinum faulkneri L2 (Prokaryotes > Bacteria > Alphaproteobacteria > Endolissoclinum)
Genes are placed on KEGG's reference pathway by orthology. The organism may not use every step.
Class: Metabolism > Metabolism of other amino acids

## Reactions
* Cys-Gly => Glycine + L-Cysteine. Cys-Gly + H2O <=> L-Cysteine + Glycine (R00899, EC 3.4.11.1). Catalysed by leucyl aminopeptidase: A1OE_903.
* R-S-Cysteinylglycine => S-Substituted L-cysteine + Glycine. R-S-Cysteinylglycine + H2O <=> S-Substituted L-cysteine + Glycine (R04951, EC 3.4.11.1). Catalysed by leucyl aminopeptidase: A1OE_903.
* Glutathione => Glutathione disulfide. 2 Glutathione + ROOH <=> Glutathione disulfide + H2O + ROH (R12578, EC 1.11.1.27). Catalysed by glutaredoxin/glutathione-dependent peroxiredoxin: A1OE_267.
* NADP+ => NADPH. Isocitrate + NADP+ <=> 2-Oxoglutarate + CO2 + NADPH + H+ (R00267, EC 1.1.1.42). Catalysed by isocitrate dehydrogenase: A1OE_877.
* L-Ornithine => Putrescine. L-Ornithine <=> Putrescine + CO2 (R00670, EC 4.1.1.17). Catalysed by ornithine decarboxylase: A1OE_1254.
* Putrescine => Spermidine. S-Adenosylmethioninamine + Putrescine <=> 5'-Methylthioadenosine + Spermidine (R01920, EC 2.5.1.16). Catalysed by spermidine synthase: speE (A1OE_1167).
* Cadaverine => Aminopropylcadaverine. S-Adenosylmethioninamine + Cadaverine <=> 5'-Methylthioadenosine + Aminopropylcadaverine (R08359, EC 2.5.1.16). Catalysed by spermidine synthase: speE.
